Rhodococcus qingshengii PM1

Carbohydrate-active enzymes of this genome, by CAZy family (locus or protein name [GenBank protein]).
Taxonomy ID: 334542
Lineage: cellular organisms; Bacteria; Bacillati; Actinomycetota; Actinomycetes; Mycobacteriales; Nocardiaceae; Rhodococcus; Rhodococcus erythropolis group
Glycoside Hydrolases (GH) in 37 proteins; GlycosylTransferases (GT) in 56 proteins; Carbohydrate Esterases (CE) in 9 proteins; Carbohydrate-Binding Modules (CBM) in 7 proteins

GH1 (2): N6G92_16290 [UXF70375.1]; N6G92_13565 [UXF70006.1]
GH2 (1): N6G92_20610 [UXF65773.1]
GH3 (2): N6G92_18080 [UXF65319.1]; N6G92_05375 [UXF68470.1]
GH5 (2): N6G92_12665 [UXF69835.1]; N6G92_27620 [UXF67104.1]
GH13 (3): N6G92_16555 (TreY) [UXF65033.1]; N6G92_18600 [UXF65407.1]; N6G92_18180 [UXF65335.1]
GH15 (2): N6G92_17825 [UXF65270.1]; N6G92_03765 (OtsB) [UXF68167.1]
GH16 (2): N6G92_20550 [UXF65761.1]; N6G92_20560 [UXF65763.1]
GH25 (1): N6G92_29105 [UXF67395.1]
GH43 (1): N6G92_01370 [UXF70501.1]
GH57 (1): N6G92_11475 [UXF70315.1]
GH63 (1): N6G92_29110 [UXF67396.1]
GH76 (1): N6G92_06995 [UXF68773.1]
GH183 (3): N6G92_18360 [UXF70397.1]; N6G92_26470 [UXF66881.1]; N6G92_26430 [UXF66873.1]
GHnc (9): N6G92_20380 [UXF65731.1]; N6G92_22295 [UXF66093.1]; N6G92_04335 [UXF68276.1]; N6G92_20070 [UXF65675.1]; N6G92_06450 [UXF68672.1]; N6G92_19825 [UXF65629.1]; N6G92_20530 [UXF65758.1]; N6G92_11030 [UXF69535.1]; N6G92_19830 [UXF65630.1]
GHnc+CBM50 (1): N6G92_13980 [UXF70078.1]
GT1 (2): N6G92_05075 [UXF68416.1]; N6G92_13040 [UXF69907.1]
GT2 (16): N6G92_01275 [UXF67705.1]; N6G92_11885 [UXF69690.1]; N6G92_20595 [UXF65770.1]; N6G92_17555 [UXF65218.1]; N6G92_20575 [UXF65766.1]; N6G92_10610 [UXF69462.1]; N6G92_01055 [UXF67665.1]; N6G92_09010 (MftF) [UXF69156.1]; N6G92_04840 [UXF70246.1]; N6G92_01230 [UXF67696.1]; N6G92_06555 [UXF68690.1]; N6G92_06470 [UXF68676.1]; N6G92_20585 [UXF65768.1]; N6G92_09200 [UXF69190.1]; N6G92_01290 [UXF67708.1]; N6G92_01260 [UXF67702.1]
GT4 (13): N6G92_06560 [UXF68691.1]; N6G92_16955 [UXF65108.1]; N6G92_19870 (GlgA) [UXF65637.1]; N6G92_05325 [UXF68461.1]; N6G92_08060 (MshA) [UXF70281.1]; N6G92_07865 [UXF68939.1]; N6G92_13770 [UXF70039.1]; N6G92_08495 [UXF69061.1]; N6G92_11470 [UXF69615.1]; N6G92_06545 [UXF68688.1]; N6G92_06485 [UXF68678.1]; N6G92_06495 [UXF70266.1]; N6G92_20565 [UXF65764.1]
GT20 (2): N6G92_04670 [UXF68341.1]; N6G92_06355 [UXF68654.1]
GT25+GH16 (1): N6G92_15000 [UXF64752.1]
GT26 (1): N6G92_06565 [UXF68692.1]
GT28 (1): N6G92_16790 (MurG) [UXF65076.1]
GT35 (1): N6G92_18595 (GlgP) [UXF65406.1]
GT39 (1): N6G92_20950 [UXF70427.1]
GT51 (3): N6G92_28910 [UXF67357.1]; N6G92_02400 [UXF70227.1]; N6G92_28645 [UXF67306.1]
GT53 (3): N6G92_01130 [UXF70497.1]; N6G92_01125 [UXF67678.1]; N6G92_16285 [UXF70374.1]
GT81 (1): N6G92_19895 [UXF65642.1]
GT85 (1): N6G92_01165 [UXF70498.1]
GT87 (3): N6G92_14260 [UXF70132.1]; N6G92_01960 [UXF67829.1]; N6G92_08855 [UXF69126.1]
GT89 (1): N6G92_01070 [UXF70496.1]
GT119 (3): N6G92_22970 (FtsW) [UXF66223.1]; N6G92_16795 (FtsW) [UXF65077.1]; N6G92_00175 [UXF67496.1]
GTnc (3): N6G92_06260 [UXF68636.1]; N6G92_14995 [UXF64751.1]; N6G92_13535 [UXF70000.1]
CE1 (4): N6G92_17190 [UXF65153.1]; N6G92_26170 [UXF70474.1]; N6G92_01080 [UXF67669.1]; N6G92_01075 [UXF67668.1]
CE4 (1): N6G92_22920 (PuuE) [UXF66213.1]
CE9 (2): N6G92_04585 [UXF68324.1]; N6G92_18965 [UXF65472.1]
CE14 (2): N6G92_20015 (MshB) [UXF65665.1]; N6G92_20365 (McA) [UXF70423.1]
CBM48+GH13 (4): N6G92_16550 (GlgX) [UXF65032.1]; N6G92_11425 (GlgX) [UXF69606.1]; N6G92_16650 (TreZ) [UXF65050.1]; N6G92_18605 (GlgB) [UXF65408.1]
CBM50 (2): N6G92_19170 [UXF65511.1]; N6G92_06095 [UXF68606.1]